Mismatch repair - Aneurinibacillus uraniidurans
KEGG pathway aud03430
Organism: Aneurinibacillus uraniidurans (Prokaryotes > Bacteria > Bacilli > Aneurinibacillus)
Derived from the reference map by orthology, which does not show that the pathway is active here.
Only part of this genome's gene assignments is listed here.
Class: Genetic Information Processing > Replication and repair

## Genes
  ligA (PO771_16950): DNA ligase (NAD+) [K01972; EC 6.5.1.2]
  dnaN (PO771_00040): DNA polymerase III subunit beta [K02338; EC 2.7.7.7]
  holA (PO771_04755): DNA polymerase III subunit delta [K02340; EC 2.7.7.7]
  holB (PO771_19090): DNA polymerase III subunit delta' [K02341; EC 2.7.7.7]
  dnaX (PO771_19160): DNA polymerase III subunit gamma/tau [K02343; EC 2.7.7.7]
  mutS (PO771_12105): DNA mismatch repair protein MutS [K03555]
  mutL (PO771_12100): DNA mismatch repair protein MutL [K03572]
  xseA (PO771_05940): exodeoxyribonuclease VII large subunit [K03601; EC 3.1.11.6]
  xseB (PO771_05945): exodeoxyribonuclease VII small subunit [K03602; EC 3.1.11.6]
  recJ (PO771_04130): single-stranded-DNA-specific exonuclease [K07462; EC 3.1.-.-]
